Ligand: CTF1
Organism: Equus caballus

Receptors in cell-cell communication lists:
- IL6ST: listed by ConnectomeDB2025; inferred from the human pair; PMID 11834704
- LIFR: listed by ConnectomeDB2025; inferred from the human pair; PMID 11834704